Serratia rhizosphaerae KUDC3025

Carbohydrate-active enzymes of this genome, by CAZy family (locus or protein name [GenBank protein]).
Taxonomy ID: 2597702
Lineage: cellular organisms; Bacteria; Pseudomonadati; Pseudomonadota; Gammaproteobacteria; Enterobacterales; Yersiniaceae; Serratia
Glycoside Hydrolases (GH) in 44 proteins; GlycosylTransferases (GT) in 48 proteins; Carbohydrate Esterases (CE) in 3 proteins; Auxiliary Activitys (AA) in 2 proteins; Carbohydrate-Binding Modules (CBM) in 8 proteins

GH1 (4): FO014_15445 [QHA88243.1]; FO014_18770 [QHA88856.1]; FO014_07360 [QHA86786.1]; FO014_18745 [QHA88851.1]
GH2 (1): FO014_05260 [QHA86429.1]
GH3 (3): FO014_00655 (NagZ) [QHA85606.1]; FO014_21865 [QHA89420.1]; FO014_03535 (BglX) [QHA86120.1]
GH4 (3): FO014_22095 [QHA89458.1]; FO014_11440 [QHA87514.1]; FO014_06665 [QHA86667.1]
GH8 (1): FO014_09355 (BcsZ) [QHA87135.1]
GH13 (1): FO014_07730 (TreC) [QHA86852.1]
GH19 (2): FO014_14180 (fragment) [QHA88013.1]; FO014_01080 (fragment) [QHA85683.1]
GH20 (2): FO014_07715 [QHA86849.1]; FO014_04180 [QHA86237.1]
GH23 (6): FO014_23680 [QHA89742.1]; FO014_16275 (MltF) [QHA88392.1]; FO014_06815 (SltY) [QHA89864.1]; FO014_13110 [QHA87819.1]; FO014_14395 (MltC) [QHA88044.1]; FO014_13425 [QHA87881.1]
GH23+CBM50+CBM50 (1): FO014_05550 (MltD) [QHA89846.1]
GH24 (3): FO014_23440 [QHA89702.1]; FO014_22605 [QHA89550.1]; FO014_05745 [QHA86507.1]
GH31 (1): FO014_16475 [QHA88432.1]
GH32 (2): FO014_13180 [QHA87833.1]; FO014_00080 [QHA85499.1]
GH36 (1): FO014_20320 [QHA89144.1]
GH43 (1): FO014_14565 [QHA89932.1]
GH43+CBM91 (1): FO014_16510 [QHA88439.1]
GH73 (1): FO014_19545 (FlgJ) [QHA88996.1]
GH77 (1): FO014_11240 (MalQ) [QHA87478.1]
GH91 (1): FO014_03060 [QHA86041.1]
GH102 (1): FO014_15590 (MltA) [QHA88266.1]
GH103 (2): FO014_20705 [QHA89211.1]; FO014_05895 (MltB) [QHA86526.1]
GH108 (1): FO014_00375 [QHA85553.1]
GH186 (1): FO014_00900 (MdoG) [QHA89785.1]
GHnc (2): FO014_13890 [QHA87964.1]; FO014_00720 (MltG) [QHA85619.1]
GT1 (1): FO014_08865 [QHA87050.1]
GT2 (15): FO014_19840 [QHA89053.1]; FO014_02515 [QHA85940.1]; FO014_02530 [QHA85943.1]; FO014_01005 [QHA85669.1]; FO014_23585 (ArnC) [QHA89725.1]; FO014_19830 [QHA89051.1]; FO014_20080 [QHA89099.1]; FO014_10520 [QHA87344.1]; FO014_02475 [QHA85932.1]; FO014_05605 [QHA86489.1]; FO014_00895 (MdoH) [QHA85654.1]; FO014_13700 [QHA87932.1]; FO014_09365 (BcsA) [QHA87137.1]; FO014_02535 [QHA85944.1]; FO014_02565 [QHA85950.1]
GT4 (8): FO014_08860 [QHA87049.1]; FO014_10565 (fragment) [QHA87353.1]; FO014_10535 [QHA87347.1]; FO014_08855 [QHA87048.1]; FO014_10540 [QHA87348.1]; FO014_02480 [QHA85933.1]; FO014_02485 [QHA85934.1]; FO014_19835 [QHA89052.1]
GT9 (6): FO014_10555 [QHA87351.1]; FO014_10530 [QHA87346.1]; FO014_09515 (RfaQ) [QHA87162.1]; FO014_10545 (RfaQ) [QHA87349.1]; FO014_10570 (RfaC) [QHA87354.1]; FO014_10575 (RfaF) [QHA87355.1]
GT14 (1): FO014_22190 [QHA89475.1]
GT19 (1): FO014_15755 (LpxB) [QHA88298.1]
GT20 (1): FO014_07210 (fragment) [QHA86762.1]
GT26 (1): FO014_09250 (RffM) [QHA87115.1]
GT28 (1): FO014_06275 (MurG) [QHA86598.1]
GT30 (1): FO014_10525 [QHA87345.1]
GT35 (1): FO014_11235 (MalP) [QHA87477.1]
GT51 (3): FO014_14805 (MrcB) [QHA88122.1]; FO014_11340 (MrcA) [QHA87495.1]; FO014_12655 (MtgA) [QHA87737.1]
GT56 (1): FO014_09260 [QHA87116.1]
GT81 (1): FO014_22400 [QHA89512.1]
GT83 (1): FO014_23570 (ArnT) [QHA89723.1]
GT119 (2): FO014_06280 (FtsW) [QHA86599.1]; FO014_04370 (MrdB) [QHA86266.1]
GT121 (2): FO014_10560 [QHA87352.1]; FO014_09510 [QHA87161.1]
GTnc (1): FO014_01275 [QHA85715.1]
CE4 (1): FO014_01675 (PuuE) [QHA85787.1]
CE9 (1): FO014_04210 (NagA) [QHA86242.1]
CE11 (1): FO014_06245 (LpxC) [QHA86592.1]
AA10 (2): FO014_21530 [QHA89360.1]; FO014_21935 [QHA89429.1]
CBM34+GH13 (1): FO014_05025 (MalZ) [QHA86389.1]
CBM50 (4): FO014_15250 [QHA88206.1]; FO014_19930 (LysM) [QHA89070.1]; FO014_05910 (NlpD) [QHA86529.1]; FO014_20610 (MepM) [QHA89194.1]
CBM50+CBM50 (1): FO014_08270 (AmiB) [QHA86954.1]